1206721.4 (emmamglass/ProbioticsAndWomensHealth): genome-scale metabolic model of Nocardia asiatica NBRC 100129
File 1206721.4.sbml in the GitHub repository emmamglass/ProbioticsAndWomensHealth.

The model has 1706 reactions, 1832 metabolites and 2266 genes. Metabolites by compartment: cytosol 1785, extracellular 47.
The model file names no subsystems; reactions are grouped by the subsystem or pathway that their identifiers have in BiGG, VMH, KEGG or MetaCyc, so a group may be only a fragment of its pathway.

Subsystems (reactions, genes):
- Reactions with no subsystem: 123, 284
- Purine metabolism: 92, 190
- Pyrimidine metabolism: 72, 80
- Porphyrin and chlorophyll metabolism: 51, 74
- Exchange and demand reactions: 48, 0
- Fatty acid biosynthesis: 44, 96
- Arginine and proline metabolism: 41, 74
- Transport: 38, 0
- Phenylalanine metabolism: 37, 110
- Glycine, serine and threonine metabolism: 36, 71
- Cysteine and methionine metabolism: 33, 50
- Metabolism of xenobiotics by cytochrome P450: 31, 25
- Ubiquinone and other terpenoid-quinone biosynthesis: 27, 72
- Glycolysis / Gluconeogenesis: 27, 85
- Fatty acid elongation: 26, 41
- Tyrosine metabolism: 26, 32
- Glycerophospholipid metabolism: 22, 21
- Alanine, aspartate and glutamate metabolism: 22, 50
- Nicotinate and nicotinamide metabolism: 21, 36
- Pentose phosphate pathway: 21, 36
- Benzoate degradation: 20, 65
- Valine, leucine and isoleucine degradation: 20, 97
- Steroid hormone biosynthesis: 19, 12
- Phenylalanine, tyrosine and tryptophan biosynthesis: 17, 33
- Pyruvate metabolism: 17, 56
- Valine, leucine and isoleucine biosynthesis: 17, 14
- Terpenoid backbone biosynthesis: 17, 25
- One carbon pool by folate: 17, 26
- Fructose and mannose metabolism: 17, 26
- Methane metabolism: 16, 43
- Glyoxylate and dicarboxylate metabolism: 16, 35
- Tryptophan metabolism: 16, 34
- Histidine metabolism: 16, 29
- Folate biosynthesis: 15, 29
- Aminobenzoate degradation: 15, 38
- Glutathione metabolism: 14, 18
- Amino sugar and nucleotide sugar metabolism: 14, 24
- Citrate cycle (TCA cycle): 13, 23
- Pantothenate and CoA biosynthesis: 13, 24
- Drug metabolism - other enzymes: 13, 18
- Riboflavin metabolism: 12, 26
- Fatty Acid Degradation: 12, 99
- Starch and sucrose metabolism: 12, 26
- Chlorocyclohexane and chlorobenzene degradation: 12, 20
- Lipopolysaccharide biosynthesis: 12, 12
- Sesquiterpenoid and triterpenoid biosynthesis: 12, 8
- Butanoate metabolism: 12, 18
- Sulfur metabolism: 11, 26
- Drug metabolism - cytochrome P450: 11, 27
- Pentose and glucuronate interconversions: 11, 21
- Lysine biosynthesis: 11, 36
- Limonene and pinene degradation: 11, 45
- Carotenoid biosynthesis: 11, 11
- Steroid biosynthesis: 11, 2
- Glycerolipid metabolism: 10, 64
- Galactose metabolism: 10, 24
- Xylene degradation: 10, 6
- Ascorbate and aldarate metabolism: 10, 15
- Chloroalkane and chloroalkene degradation: 10, 28
- Biosynthesis of 12-, 14- and 16-membered macrolides: 10, 5
- Vitamin B6 metabolism: 9, 11
- Thiamine metabolism: 9, 12
- Steroid degradation: 9, 33
- Inositol phosphate metabolism: 9, 11
- Streptomycin biosynthesis: 9, 22
- Monoterpenoid biosynthesis: 9, 7
- beta-Alanine metabolism: 8, 63
- Geraniol degradation: 8, 32
- Peptidoglycan biosynthesis: 8, 14
- Fluorobenzoate degradation: 8, 12
- Propanoate metabolism: 8, 13
- Biosynthesis of ansamycins: 7, 8
- Biotin metabolism: 7, 14
- Selenocompound metabolism: 7, 35
- Taurine and hypotaurine metabolism: 7, 11
- Arachidonic acid metabolism: 7, 5
- Nitrogen metabolism: 6, 15
- Caprolactam degradation: 6, 39
- Tetracycline biosynthesis: 6, 6
- alpha-Linolenic acid metabolism: 6, 9
- Glucosinolate biosynthesis: 6, 1
- Biosynthesis of type II polyketide backbone: 5, 5
- Styrene degradation: 5, 18
- Carbon fixation in photosynthetic organisms: 5, 11
- Synthesis and degradation of ketone bodies: 5, 8
- Biosynthesis of unsaturated fatty acids: 5, 43
- Lysine degradation: 5, 14
- Primary bile acid biosynthesis: 5, 5
- Biosynthesis of type II polyketide products: 5, 5
- Naphthalene degradation: 5, 18
- Phenylpropanoid biosynthesis: 4, 10
- Nitrotoluene degradation: 4, 4
- C5-Branched dibasic acid metabolism: 4, 5
- D-Arginine and D-ornithine metabolism: 4, 5
- Novobiocin biosynthesis: 4, 3
- Polycyclic aromatic hydrocarbon degradation: 4, 9
- Clavulanic acid biosynthesis: 4, 2
- fatty acid beta-oxidation II (peroxisome): 3, 43
- Polyketide sugar unit biosynthesis: 3, 2
- phytyl diphosphate biosynthesis: 3, 1
- Toluene degradation: 3, 9
- Cyanoamino acid metabolism: 3, 9
- Sphingolipid metabolism: 3, 6
- Carbon fixation pathways in prokaryotes: 3, 9
- Retinol metabolism: 3, 18
- D-Alanine metabolism: 3, 5
- D-Glutamine and D-glutamate metabolism: 3, 4
- rebeccamycin biosynthesis: 3, 3
- Puromycin biosynthesis: 3, 3
- molybdenum cofactor biosynthesis: 2, 10
- Penicillin and cephalosporin biosynthesis: 2, 3
- Ether lipid metabolism: 2, 4
- Phosphonate and phosphinate metabolism: 2, 3
- Bisphenol degradation: 2, 3
- Aminoacyl-tRNA biosynthesis: 2, 4
- Butirosin and neomycin biosynthesis: 2, 5
- N-Glycan biosynthesis: 2, 6
- flaviolin dimer and mompain biosynthesis: 2, 3
- Biosynthesis of siderophore group nonribosomal peptides: 2, 4
- Atrazine degradation: 2, 1
- capsaicin biosynthesis: 2, 0
- cyanate degradation: 1, 9
- unsaturated, even numbered fatty acid beta-oxidation: 1, 17
- superpathway of (Kdo)2-lipid A biosynthesis: 1, 2
- citrate lyase activation: 1, 1
- pyruvate fermentation to acetate and lactate I: 1, 15
- superpathway of cytosolic glycolysis (plants), pyruvate dehydrogenase and TCA cycle: 1, 6
- gallate degradation II: 1, 3
- acetyl-CoA fermentation to butanoate II: 1, 2
- beta-alanine biosynthesis II: 1, 6
- methanol oxidation to carbon dioxide: 1, 4
- sulfide oxidation III (persulfide dioxygenase): 1, 1
- Ethylbenzene degradation: 1, 5
- L-lysine degradation VI: 1, 1
- nylon-6 oligomer degradation: 1, 1
- Dioxin degradation: 1, 5
- patulin biosynthesis: 1, 2
- Biosynthesis of vancomycin group antibiotics: 1, 2
- DDT degradation: 1, 1
- superpathway of seleno-compound metabolism: 1, 3
- S-methyl-5'-thioadenosine degradation III: 1, 1
- base-degraded thiamine salvage: 1, 1
- Lipoic acid metabolism: 1, 2
- bile acid 7alpha-dehydroxylation: 1, 1
- enterobacterial common antigen biosynthesis: 1, 2
- Kdo transfer to lipid IVA III (Chlamydia): 1, 1
- Indole alkaloid biosynthesis: 1, 1
- Glycosphingolipid biosynthesis - ganglio series: 1, 1
- rubber biosynthesis: 1, 0
- type IV lipoteichoic acid biosynthesis (S. pneumoniae): 1, 0
- L-lysine biosynthesis I: 1, 0
- iron reduction and absorption: 1, 0
- nitrate reduction I (denitrification): 1, 0
- poly(ribitol phosphate) wall teichoic acid biosynthesis I (B. subtilis): 1, 0

Biomass reaction Biomass Reaction: 0.4 Protein biosynthesis + 0.15 RNA transcription + 0.05 DNA replication + 0.05 Lipid + 0.2 Cell Wall polymer + 0.2 Cofactor Pool + 20 H2O + 20 ATP => Biomass + 20 ADP + 20 Phosphate